MapMan bin: Protein modification > phosphorylation > protein serine/threonine phosphatase superfamily > PPP Fe-Zn-dependent phosphatase families
Species: Panicum hallii
Database: MapMan bin assignment (PLAZA 5.0)
Identifier: 18.4.25.1
Parent bin: Protein modification > phosphorylation > protein serine/threonine phosphatase superfamily
Child terms with annotated genes: Protein modification > phosphorylation > protein serine/threonine phosphatase superfamily > PPP Fe-Zn-dependent phosphatase families > PP1-class phosphatase (6); Protein modification > phosphorylation > protein serine/threonine phosphatase superfamily > PPP Fe-Zn-dependent phosphatase families > PP2A-class  phosphatase complexes (24); Protein modification > phosphorylation > protein serine/threonine phosphatase superfamily > PPP Fe-Zn-dependent phosphatase families > PP4-class phosphatase complex (3); Protein modification > phosphorylation > protein serine/threonine phosphatase superfamily > PPP Fe-Zn-dependent phosphatase families > PP5-class phosphatase (1); Protein modification > phosphorylation > protein serine/threonine phosphatase superfamily > PPP Fe-Zn-dependent phosphatase families > PP6-class phosphatase (2); Protein modification > phosphorylation > protein serine/threonine phosphatase superfamily > PPP Fe-Zn-dependent phosphatase families > PP7-class phosphatase (1); Protein modification > phosphorylation > protein serine/threonine phosphatase superfamily > PPP Fe-Zn-dependent phosphatase families > PPKL-class phosphatase (BSU/BSL) (3); Protein modification > phosphorylation > protein serine/threonine phosphatase superfamily > PPP Fe-Zn-dependent phosphatase families > Shewanella-like phosphatase (SLP) (2)

Protein modification > phosphorylation > protein serine/threonine phosphatase superfamily > PPP Fe-Zn-dependent phosphatase families > PP1-class phosphatase (6):
Pahal.1G450600 Pahal.3G123700 Pahal.4G314700 Pahal.5G349800 Pahal.6G226100 Pahal.9G518800

Protein modification > phosphorylation > protein serine/threonine phosphatase superfamily > PPP Fe-Zn-dependent phosphatase families > PP2A-class  phosphatase complexes (24):
Pahal.5G203800, Pahal.9G254100, Pahal.9G044500, Pahal.7G195800, Pahal.9G013700, Pahal.4G102700, Pahal.3G138200, Pahal.5G255800, Pahal.9G591400, Pahal.2G182400, Pahal.1G068800, Pahal.2G181300, Pahal.9G224900, Pahal.9G134700, Pahal.2G097000, Pahal.3G187800, Pahal.1G308600, Pahal.2G350800, Pahal.4G109300, Pahal.3G119100, Pahal.5G496100, Pahal.1G092000, Pahal.1G088200, Pahal.6G019400

Protein modification > phosphorylation > protein serine/threonine phosphatase superfamily > PPP Fe-Zn-dependent phosphatase families > PP4-class phosphatase complex (3):
Pahal.2G205600, Pahal.4G222400, Pahal.5G342500

Protein modification > phosphorylation > protein serine/threonine phosphatase superfamily > PPP Fe-Zn-dependent phosphatase families > PP5-class phosphatase (1):
- Pahal.3G083000

Protein modification > phosphorylation > protein serine/threonine phosphatase superfamily > PPP Fe-Zn-dependent phosphatase families > PP6-class phosphatase (2):
Pahal.5G197400, Pahal.3G191500

Protein modification > phosphorylation > protein serine/threonine phosphatase superfamily > PPP Fe-Zn-dependent phosphatase families > PP7-class phosphatase (1):
Pahal.6G263500

Protein modification > phosphorylation > protein serine/threonine phosphatase superfamily > PPP Fe-Zn-dependent phosphatase families > PPKL-class phosphatase (BSU/BSL) (3):
Pahal.3G115700 Pahal.3G500700 Pahal.9G152300

Protein modification > phosphorylation > protein serine/threonine phosphatase superfamily > PPP Fe-Zn-dependent phosphatase families > Shewanella-like phosphatase (SLP) (2):
- Pahal.9G294500
- Pahal.8G064200
